Malonyl-CoA biosynthesis in Rhizobium aethiopicum

Class: Lipid metabolism. Proteins placed by automatic annotation (unreviewed entries).

Sub-pathway: malonyl-CoA from acetyl-CoA
Step 1 of 1: biotin carboxylase (EC 6.3.4.14). Genes: GGD53_006183 (A0A7W6QED3), GGD53_004499 (A0A7W6VQR1)
  N(6)-biotinyl-L-lysyl-[protein] + hydrogencarbonate + ATP = N(6)-carboxybiotinyl-L-lysyl-[protein] + ADP + phosphate + H(+) [RHEA:13501]
Step 1 of 1: acetyl-CoA carboxytransferase (EC 2.1.3.15). Genes: accD (GGD53_001159, A0A7W6ME20), accA (GGD53_006055, A0A7W6VSU0)
  N(6)-carboxybiotinyl-L-lysyl-[protein] + acetyl-CoA = N(6)-biotinyl-L-lysyl-[protein] + malonyl-CoA [RHEA:54728]
